AGORA2 Neisseria meningitidis ATCC 13091: Drug metabolism
Organism: Neisseria meningitidis ATCC 13091
4 reactions and 2 genes.
Reactions are grouped by the subsystem they have in other AGORA2 strains.

reaction | equation | compartment | EC | gene rule | PMID
Chloramphenicol Microbiota nitroreduction | Chloramphenicol + H+ + NADPH <-> H2O + NADP+ + Nitrosochloramphenicol | cytoplasm | - | 862513.3.1923.peg or 862513.3.887.peg | -
Clonazepam Microbiota nitroreduction | Clonazepam + 3 H+ + 3 NADPH <-> 7-Aminoclonazepam + 2 H2O + 3 NADP+ | cytoplasm | - | 862513.3.1923.peg or 862513.3.887.peg | -
Nitrazepam Microbiota nitroreduction | 3 H+ + 3 NADPH + Nitrazepam, Benzalin, Neozepam <-> 7-Amino Nitrozepam + 2 H2O + 3 NADP+ | cytoplasm | - | 862513.3.1923.peg or 862513.3.887.peg | -
NAD(P) transhydrogenase, periplasmatic | 2 H+ [periplasm] + NADH [cytoplasm] + NADP+ [cytoplasm] -> 2 H+ [cytoplasm] + NAD+ [cytoplasm] + NADPH [cytoplasm] | several | 1.6.1.1 | - | -

Genes: 862513.3.1923.peg, 862513.3.887.peg